A KEGG organism pathway
Organism: Frateuria soli (Prokaryotes > Bacteria > other Gammaproteobacteria > Frateuria)
Projected from a reference pathway through KEGG orthologs, so not all of it need apply to this organism.

Reactions
* Daidzin => Daidzein. Daidzin + H2O <=> Daidzein + beta-D-Glucose (R13051, EC 3.2.1.21). Catalysed by beta-glucosidase: LQ771_10165.
* Genistin => Genistein. Genistin + H2O <=> Genistein + beta-D-Glucose (R13052, EC 3.2.1.21). Catalysed by beta-glucosidase: LQ771_10165.
* Isoquercitrin => Quercetin. Isoquercitrin + H2O <=> Quercetin + beta-D-Glucose (R13065, EC 3.2.1.21). Catalysed by beta-glucosidase: LQ771_10165.
* Naringenin 7-O-beta-D-glucoside => Naringenin. Naringenin 7-O-beta-D-glucoside + H2O <=> Naringenin + beta-D-Glucose (R13081, EC 3.2.1.21). Catalysed by beta-glucosidase: LQ771_10165.

This pathway is Degradation of flavonoids - Frateuria soli.
KEGG pathway fsg00946
Class: Metabolism > Biosynthesis of other secondary metabolites

Flavonoids are polyphenolic compounds with the C6-C3-C6 skeleton structure. Natural flavonoids, including their O-glycoside and C-glycoside forms, are synthesized as plant secondary metabolites and thus ubiquitously found in foods of plant origin. Because of the potential health benefits of dietary flavonoids, there has been much interest in characterizing the involvement of gut microbiome and identifying key metabolites and their interactions. For example, equol metabolized from soy products is known to have estrogenic activity.
